Organism: Setaria viridis
Source: MapMan bin assignment (PLAZA 5.0)

Genes assigned to this bin (6):
LOC117834754, LOC117838223, LOC117848484, LOC117849751, LOC117850782, LOC117858560

MapMan bin: Multi-process regulation > pyrophosphate homeostasis > cytosolic pyrophosphatase
Identifier: 27.6.1
Parent bin: Multi-process regulation > pyrophosphate homeostasis
